Acetoin degradation in Cerasibacillus terrae

Class: Ketone degradation. Proteins placed by automatic annotation (unreviewed entries).

Other members. Genes: FHP05_14105 (A0A5C8NHE2)
